A KEGG organism pathway
Organism: Mycolicibacterium alvei (Prokaryotes > Bacteria > Actinomycetota > Mycolicibacterium)
Projected from a reference pathway through KEGG orthologs, so not all of it need apply to this organism.
Only part of this genome's gene assignments is listed here.

Reactions:
* 1D-myo-Inositol 3-phosphate => myo-Inositol. 1D-myo-Inositol 3-phosphate + H2O <=> myo-Inositol + Orthophosphate (R01187, EC 3.1.3.25). Catalysed by myo-inositol-1(or 4)-monophosphatase: impA (MALV_09310), MALV_12440.
* Inositol 1-phosphate => myo-Inositol. Inositol 1-phosphate + H2O <=> myo-Inositol + Orthophosphate (R01185, EC 3.1.3.25). Catalysed by myo-inositol-1(or 4)-monophosphatase: impA, MALV_12440.
* 3-Oxopropanoate => Acetyl-CoA. 3-Oxopropanoate + CoA + NAD+ <=> Acetyl-CoA + CO2 + NADH + H+ (R00705, EC 1.2.1.18, 1.2.1.27). Catalysed by malonate-semialdehyde dehydrogenase (acetylating) / methylmalonate-semialdehyde dehydrogenase: mmsA_1 (MALV_15120), mmsA_2 (MALV_23700).
* 3-Oxopropanoate => Acetyl-CoA. 3-Oxopropanoate + CoA + NADP+ <=> Acetyl-CoA + CO2 + NADPH + H+ (R00706, EC 1.2.1.18). Catalysed by malonate-semialdehyde dehydrogenase (acetylating) / methylmalonate-semialdehyde dehydrogenase: mmsA_1, mmsA_2.
* Glycerone phosphate => D-Glyceraldehyde 3-phosphate. D-Glyceraldehyde 3-phosphate <=> Glycerone phosphate (R01015, EC 5.3.1.1). Catalysed by triosephosphate isomerase (TIM): tpiA (MALV_10440).
* 1D-myo-Inositol 3-phosphate => 1-Phosphatidyl-1D-myo-inositol 3-phosphate. 1D-myo-Inositol 3-phosphate + CDP-diacylglycerol <=> 1-Phosphatidyl-1D-myo-inositol 3-phosphate + CMP (R13328, EC 2.7.8.-). Catalysed by phosphatidylinositol phosphate synthase: MALV_11890.
* myo-Inositol 4-phosphate => myo-Inositol. myo-Inositol 4-phosphate + H2O <=> myo-Inositol + Orthophosphate (R01186, EC 3.1.3.25). Catalysed by myo-inositol-1(or 4)-monophosphatase: impA, MALV_12440.
* D-Glucose 6-phosphate <=> 1D-myo-Inositol 3-phosphate (R07324, EC 5.5.1.4). Catalysed by myo-inositol-1-phosphate synthase: ino1 (MALV_35450).

Name of this pathway: Inositol phosphate metabolism - Mycolicibacterium alvei
KEGG pathway malv00562
Class: Metabolism > Carbohydrate metabolism
